Siroheme biosynthesis in Gilliamella bombicola

Class: Porphyrin-containing compound metabolism. Proteins placed by automatic annotation (unreviewed entries).

Sub-pathway: precorrin-2 from uroporphyrinogen III
Step 1 of 1: uroporphyrinogen-III C-methyltransferase (EC 2.1.1.107); precorrin-2 dehydrogenase (EC 1.3.1.76); sirohydrochlorin ferrochelatase (EC 4.99.1.4). Genes: cysG (GA0061081_10583, A0A1C4BQW8)
  uroporphyrinogen III + 2 S-adenosyl-L-methionine = precorrin-2 + 2 S-adenosyl-L-homocysteine + H(+) [RHEA:32459]
  precorrin-2 + NAD(+) = sirohydrochlorin + NADH + 2 H(+) [RHEA:15613]
  siroheme + 2 H(+) = sirohydrochlorin + Fe(2+) [RHEA:24360]
